Paraburkholderia_fungorum_MAG_07_testmultiplegenomes (TheMEMOLab/SalmonMicrobialGenomeAtlas_SMGA): Propanoate metabolism
Organism: Paraburkholderia fungorum
8 reactions and 29 genes.

- Acetoacetate + ATP + CoA -> Acetoacetyl-CoA + AMP + Diphosphate in the cytosol. Acetoacetyl Coenzyme A:Acetate Coa-Transferase (EC 6.2.1.16), encoded by Paraburkholderia_fungorum_MAG_07__testmultiplegenomes.RAST.CDS.6978 or Paraburkholderia_fungorum_MAG_07__testmultiplegenomes.RAST.CDS.7240 or Paraburkholderia_fungorum_MAG_07__testmultiplegenomes.RAST.CDS.4109 or Paraburkholderia_fungorum_MAG_07__testmultiplegenomes.RAST.CDS.2037 or Paraburkholderia_fungorum_MAG_07__testmultiplegenomes.RAST.CDS.4712 or Paraburkholderia_fungorum_MAG_07__testmultiplegenomes.RAST.CDS.5443 or Paraburkholderia_fungorum_MAG_07__testmultiplegenomes.RAST.CDS.5174 or Paraburkholderia_fungorum_MAG_07__testmultiplegenomes.RAST.CDS.3670 or Paraburkholderia_fungorum_MAG_07__testmultiplegenomes.RAST.CDS.2776 or Paraburkholderia_fungorum_MAG_07__testmultiplegenomes.RAST.CDS.5453 or Paraburkholderia_fungorum_MAG_07__testmultiplegenomes.RAST.CDS.5449 or Paraburkholderia_fungorum_MAG_07__testmultiplegenomes.RAST.CDS.1330 or Paraburkholderia_fungorum_MAG_07__testmultiplegenomes.RAST.CDS.2510 or Paraburkholderia_fungorum_MAG_07__testmultiplegenomes.RAST.CDS.5997 or Paraburkholderia_fungorum_MAG_07__testmultiplegenomes.RAST.CDS.1622 or Paraburkholderia_fungorum_MAG_07__testmultiplegenomes.RAST.CDS.3369 or Paraburkholderia_fungorum_MAG_07__testmultiplegenomes.RAST.CDS.1376 or Paraburkholderia_fungorum_MAG_07__testmultiplegenomes.RAST.CDS.6209 or Paraburkholderia_fungorum_MAG_07__testmultiplegenomes.RAST.CDS.1547.
- ATP + CoA + Propionate -> ADP + phosphate + Propanoyl-CoA in the cytosol. Acetate Coenzyme A Ligase (ADP-Forming) (EC 6.2.1.13), encoded by Paraburkholderia_fungorum_MAG_07__testmultiplegenomes.RAST.CDS.4229.
- H2O + Oxaloacetate + Propanoyl-CoA -> 2-methylcitrate(3-) + CoA + H+ in the cytosol. 2-Methylcitrate Synthase (EC 2.3.3.5), encoded by Paraburkholderia_fungorum_MAG_07__testmultiplegenomes.RAST.CDS.2292 or Paraburkholderia_fungorum_MAG_07__testmultiplegenomes.RAST.CDS.3509 or Paraburkholderia_fungorum_MAG_07__testmultiplegenomes.RAST.CDS.3768 or Paraburkholderia_fungorum_MAG_07__testmultiplegenomes.RAST.CDS.9438.
- 2-methylcitrate(3-) -> (Z)-but-2-ene-1,2,3-tricarboxylate + H2O in the cytosol. 2-methylcitrate dehydratase (EC 4.2.1.79), encoded by Paraburkholderia_fungorum_MAG_07__testmultiplegenomes.RAST.CDS.9436.
- (Z)-but-2-ene-1,2,3-tricarboxylate + H2O <-> (2S,3R)-3-hydroxybutane-1,2,3-tricarboxylate in the cytosol. 2-Methylisocitrate Dehydratase (EC 4.2.1.99), encoded by Paraburkholderia_fungorum_MAG_07__testmultiplegenomes.RAST.CDS.9435.
- phosphate + Propanoyl-CoA -> CoA + Propanoyl phosphate in the cytosol. Phosphate acetyltransferase (EC 2.3.1.222, 2.3.1.8), encoded by Paraburkholderia_fungorum_MAG_07__testmultiplegenomes.RAST.CDS.3689 or Paraburkholderia_fungorum_MAG_07__testmultiplegenomes.RAST.CDS.3661.
- ATP + CoA + Propionate -> AMP + Propanoyl-CoA + Diphosphate in the cytosol. Acetyl Coenzyme A Synthase (Propionate) (EC 6.2.1.17), encoded by Paraburkholderia_fungorum_MAG_07__testmultiplegenomes.RAST.CDS.4229.
- Succinyl-CoA <-> (R)-methylmalonyl-CoA(5-) in the cytosol. Methylmalonyl-CoA mutase, encoded by Paraburkholderia_fungorum_MAG_07__testmultiplegenomes.RAST.CDS.5656.

Genes: Paraburkholderia_fungorum_MAG_07__testmultiplegenomes.RAST.CDS.6978, Paraburkholderia_fungorum_MAG_07__testmultiplegenomes.RAST.CDS.7240, Paraburkholderia_fungorum_MAG_07__testmultiplegenomes.RAST.CDS.4109, Paraburkholderia_fungorum_MAG_07__testmultiplegenomes.RAST.CDS.2037, Paraburkholderia_fungorum_MAG_07__testmultiplegenomes.RAST.CDS.4712, Paraburkholderia_fungorum_MAG_07__testmultiplegenomes.RAST.CDS.5443, Paraburkholderia_fungorum_MAG_07__testmultiplegenomes.RAST.CDS.5174, Paraburkholderia_fungorum_MAG_07__testmultiplegenomes.RAST.CDS.3670, Paraburkholderia_fungorum_MAG_07__testmultiplegenomes.RAST.CDS.2776, Paraburkholderia_fungorum_MAG_07__testmultiplegenomes.RAST.CDS.5453, Paraburkholderia_fungorum_MAG_07__testmultiplegenomes.RAST.CDS.5449, Paraburkholderia_fungorum_MAG_07__testmultiplegenomes.RAST.CDS.1330, Paraburkholderia_fungorum_MAG_07__testmultiplegenomes.RAST.CDS.2510, Paraburkholderia_fungorum_MAG_07__testmultiplegenomes.RAST.CDS.5997, Paraburkholderia_fungorum_MAG_07__testmultiplegenomes.RAST.CDS.1622, Paraburkholderia_fungorum_MAG_07__testmultiplegenomes.RAST.CDS.3369, Paraburkholderia_fungorum_MAG_07__testmultiplegenomes.RAST.CDS.1376, Paraburkholderia_fungorum_MAG_07__testmultiplegenomes.RAST.CDS.6209, Paraburkholderia_fungorum_MAG_07__testmultiplegenomes.RAST.CDS.1547, Paraburkholderia_fungorum_MAG_07__testmultiplegenomes.RAST.CDS.4229, Paraburkholderia_fungorum_MAG_07__testmultiplegenomes.RAST.CDS.9436, Paraburkholderia_fungorum_MAG_07__testmultiplegenomes.RAST.CDS.2292, Paraburkholderia_fungorum_MAG_07__testmultiplegenomes.RAST.CDS.3509, Paraburkholderia_fungorum_MAG_07__testmultiplegenomes.RAST.CDS.3768, Paraburkholderia_fungorum_MAG_07__testmultiplegenomes.RAST.CDS.9438, Paraburkholderia_fungorum_MAG_07__testmultiplegenomes.RAST.CDS.9435, Paraburkholderia_fungorum_MAG_07__testmultiplegenomes.RAST.CDS.5656, Paraburkholderia_fungorum_MAG_07__testmultiplegenomes.RAST.CDS.3689, Paraburkholderia_fungorum_MAG_07__testmultiplegenomes.RAST.CDS.3661